Oxidative phosphorylation in Salinibacillus kushneri

Class: Energy metabolism. Proteins placed by automatic annotation (unreviewed entries).

Member: cytochrome-c oxidase (EC 7.1.1.9). Genes: SAMN05421676_109127 (A0A1I0HQZ3)
  4 Fe(II)-[cytochrome c] + O2 + 8 H(+)(in) = 4 Fe(III)-[cytochrome c] + 2 H2O + 4 H(+)(out) [RHEA:11436]
Member: cytochrome-c oxidase (EC 7.1.1.9). Genes: SAMN05421676_11264 (A0A1I0IGV7)
  4 Fe(II)-[cytochrome c] + O2 + 8 H(+)(in) = 4 Fe(III)-[cytochrome c] + 2 H2O + 4 H(+)(out) [RHEA:11436]
  2 a quinol + O2 = 2 a quinone + 2 H2O [RHEA:55376]
